# Folate biosynthesis - Thermogladius calderae
KEGG pathway thg00790
Organism: Thermogladius calderae (Prokaryotes > Archaea > Thermoproteota > Thermogladius)
Projected from a reference pathway through KEGG orthologs, so not all of it need apply to this organism.
Class: Metabolism > Metabolism of cofactors and vitamins

Molybdenum cofactor biosynthesis, GTP => molybdenum cofactor (module M00880, complete in this genome)
1) GTP => (8S)-3',8-Cyclo-7,8-dihydroguanosine 5'-triphosphate. GTP + S-Adenosyl-L-methionine + Reduced acceptor <=> (8S)-3',8-Cyclo-7,8-dihydroguanosine 5'-triphosphate + 5'-Deoxyadenosine + L-Methionine + Acceptor (R09394, EC 4.1.99.22). Catalysed by GTP 3',8-cyclase: TCELL_1325.
2) (8S)-3',8-Cyclo-7,8-dihydroguanosine 5'-triphosphate => Precursor Z. (8S)-3',8-Cyclo-7,8-dihydroguanosine 5'-triphosphate + H2O <=> Precursor Z + Diphosphate (R11372, EC 4.6.1.17). Catalysed by cyclic pyranopterin monophosphate synthase: TCELL_1326.
3) Precursor Z => Molybdopterin. Precursor Z + 2 Thiocarboxy-[sulfur-carrier protein] <=> Molybdopterin + 2 Sulfur-carrier protein (R09395, EC 2.8.1.12). Catalysed by molybdopterin synthase catalytic subunit: TCELL_1327.
4) Molybdopterin => Adenylated molybdopterin. ATP + Molybdopterin <=> Diphosphate + Adenylated molybdopterin (R09726, EC 2.7.7.75). Catalysed by molybdopterin adenylyltransferase: TCELL_1283.
5) Adenylated molybdopterin => Molybdoenzyme molybdenum cofactor. Adenylated molybdopterin + Molybdate <=> Molybdoenzyme molybdenum cofactor + AMP + H2O (R09735, EC 2.10.1.1). Catalysed by molybdopterin molybdotransferase: TCELL_1353, TCELL_1256.

Further reactions
* 7,8-Dihydroneopterin => 6-(Hydroxymethyl)-7,8-dihydropterin. 7,8-Dihydroneopterin <=> Glycolaldehyde + 6-(Hydroxymethyl)-7,8-dihydropterin (R03504, EC 4.1.2.25). Catalysed by dihydroneopterin aldolase: TCELL_0837.
* 6-(Hydroxymethyl)-7,8-dihydropterin => 6-Hydroxymethyl-7,8-dihydropterin diphosphate. ATP + 6-(Hydroxymethyl)-7,8-dihydropterin <=> AMP + 6-Hydroxymethyl-7,8-dihydropterin diphosphate (R03503, EC 2.7.6.3). Catalysed by 2-amino-4-hydroxy-6-hydroxymethyldihydropteridine diphosphokinase: TCELL_0825.
* 6-(Hydroxymethyl)-7,8-dihydropterin => Dihydropteroate. 6-(Hydroxymethyl)-7,8-dihydropterin + 4-Aminobenzoate <=> Dihydropteroate + H2O (R03066, EC 2.5.1.15). Catalysed by dihydropteroate synthase: TCELL_0939.
* 6-Hydroxymethyl-7,8-dihydropterin diphosphate => Dihydropteroate. 6-Hydroxymethyl-7,8-dihydropterin diphosphate + 4-Aminobenzoate <=> Diphosphate + Dihydropteroate (R03067, EC 2.5.1.15). Catalysed by dihydropteroate synthase: TCELL_0939.
* GTP => 7,8-Dihydroneopterin 2',3'-cyclic phosphate. GTP + H2O <=> 7,8-Dihydroneopterin 2',3'-cyclic phosphate + Formate + Diphosphate (R10348, EC 3.5.4.39). Catalysed by GTP cyclohydrolase IV: TCELL_0826.
* 7,8-Dihydroneopterin 2',3'-cyclic phosphate => Dihydroneopterin phosphate. 7,8-Dihydroneopterin 2',3'-cyclic phosphate + H2O <=> Dihydroneopterin phosphate (R10344, EC 3.1.4.56). Catalysed by 7,8-dihydroneopterin 2',3'-cyclic phosphate phosphodiesterase: TCELL_0923.
* 7,8-Dihydroneopterin 2',3'-cyclic phosphate => 7,8-Dihydroneopterin 2'-phosphate. 7,8-Dihydroneopterin 2',3'-cyclic phosphate + H2O <=> 7,8-Dihydroneopterin 2'-phosphate (R10345, EC 3.1.4.56). Catalysed by 7,8-dihydroneopterin 2',3'-cyclic phosphate phosphodiesterase: TCELL_0923.
* 4-(beta-D-Ribofuranosyl)aniline 5'-phosphate + 6-Hydroxymethyl-7,8-dihydropterin diphosphate => N-[(7,8-Dihydropterin-6-yl)methyl]-4-(beta-D-ribofuranosyl)aniline 5'-phosphate. 6-Hydroxymethyl-7,8-dihydropterin diphosphate + 4-(beta-D-Ribofuranosyl)aniline 5'-phosphate <=> N-[(7,8-Dihydropterin-6-yl)methyl]-4-(beta-D-ribofuranosyl)aniline 5'-phosphate + Diphosphate (R10339, EC 2.5.1.105). Catalysed by 7,8-dihydropterin-6-yl-methyl-4-(beta-D-ribofuranosyl)aminobenzene 5'-phosphate synthase: TCELL_0585, TCELL_0604, TCELL_1286.
* Molybdoenzyme molybdenum cofactor => Cytidylyl molybdenum cofactor. Molybdoenzyme molybdenum cofactor + CTP <=> Cytidylyl molybdenum cofactor + Diphosphate (R11582, EC 2.7.7.76). Catalysed by molybdenum cofactor cytidylyltransferase: TCELL_0851.
* 7,8-Dihydromethanopterin => 5,6,7,8-Tetrahydromethanopterin. 5,6,7,8-Tetrahydromethanopterin + Acceptor <=> 7,8-Dihydromethanopterin + Reduced acceptor (R10802, EC 1.5.99.15). Catalysed by dihydromethanopterin reductase (acceptor): TCELL_0838.
* 5-Phospho-alpha-D-ribose 1-diphosphate + 4-Hydroxybenzoate => 4-(beta-D-Ribofuranosyl)phenol 5'-phosphate. 5-Phospho-alpha-D-ribose 1-diphosphate + 4-Hydroxybenzoate <=> 4-(beta-D-Ribofuranosyl)phenol 5'-phosphate + CO2 + Diphosphate (R11102, EC 2.4.2.54). Catalysed by beta-ribofuranosylaminobenzene 5'-phosphate synthase: TCELL_1263.

Modules complete in this genome
* Molybdenum cofactor biosynthesis, GTP => molybdenum cofactor (M00880)
